violdelphin biosynthesis

Organism: Musa balbisiana
Source: MbalbisianaCyc enzyme list, placed on PMN pathways by enzyme name (computationally predicted pathway/genome database)

Identifier: PWY-7458
Pathway class: Anthocyanin Biosynthesis
Linked pathways: delphinidin-3-O-β-D-glucoside -> anthocyanin biosynthesis (delphinidin 3-O-glucoside)
Expected taxonomic range: Magnoliopsida
Expected taxonomic range: Magnoliopsida
References: PMID 19554240, 7763601, 17174991, 12353624, 20971893, 22673029, 24179131

Summary (from the reference record of this pathway):
The occurrence of 7-polyacylated anthocyanins as the main pigments inducing blue color(s) in flowers has been reported from various plant families [PMID 19554240]. Many of them are delphinidin derivatives which have been found in the Campanulaceae family, for instance violdelphin (this pathway) [PMID 7763601], campanin [PMID 7763601] and platyconin but also in the Asteracea family where cinerarin dominates and the Goodeniaceae family with Leschenaultia blue anthocyanin 1 as the principal blue flower pigment [PMID 17174991]. The formation and color depth of the blue hues depend on the developmental stage of the sepals during anthesis [PMID 12353624] or the genetic constitution of the plants which in turn reflects the activation and specificities of the involved enzymes. The formation of delphinidin 3-O-rutinoside from delphinidin-3-O-β-D-glucoside is considered the first committed step in the violdelphin biosynthesis followed by the crucial step of the 7-O-glucosylation of the delphinidin 3-rutinoside to yield delphinidin 3-O-rutinoside-7-O-glucoside [PMID 20971893, 22673029]. The anthocyanin 3,7-diglucosides are also the initial point for the biosynthesis of pigments other than delphinidin derivatives (see cyanidin 3,7-diglucoside polyacylation biosynthesis). The noteworthiness of this pathway is the utilization of one acyl-glucose donor, i.e. 1-O-4-hydroxybenzoyl-β-D-glucose by both glucosyltransferases and acetyltransferases which further furnish the delphinidin 7-O-side chain. The donor provides both glucosyl- and p-hydroxybenzoyl groups and in doing so serves as a zwitter donor in the violdelphin biosynthesis [PMID 24179131]. The two acylation steps in the pathway, i.e. the conversion of delphinidin 3-O-rutinoside-7-O-glucoside to delphinidin 3-O-rutinoside-7-O-(6-O-(p-hydroxybenzoyl)-glucoside) and delphinidin 3-O-rutinoside-7-O-(6-O-(4-O-(glucosyl)-oxybenzoyl)-glucoside) to violdelphin have been demonstrated in crude extracts from sepals of Delphinium grandiflorum. Although the cDNA (SCPL2) for the acyl-glucose dependent anthocyanin glucoside(s) acyltransferase was obtained the expression in an recombinant organism failed but its molecular function could be confirmed in vivo in white Delphinium varieties where the gene was absent [PMID 24179131]. Two cDNA's encoding for the acyl-glucose dependent anthocyanin 7-O-(6-O-(p-hydroxybenzoyl)-glucoside) glucosyltransferase catalyzing the conversion of delphinidin 3-O-rutinoside-7-O-(6-O-(p-hydroxybenzoyl)-glucoside) to delphinidin 3-O-rutinoside-7-O-(6-O-(4-O-(glucosyl)-oxybenzoyl)-glucoside) were also isolated, expressed in E. coli and biochemically identified. Both, glucosyltransferase and acyltransferase were localized to the vacuole which coincides with the localization of violdelphin [PMID 24179131] and the occurrence of other enzymes of the pathway [PMID 20971893, 22673029].

Steps:
1. UDP-β-L-rhamnose + delphinidin-3-O-β-D-glucoside => delphinidin 3-rutinoside + UDP + H+ (EC 2.4.1.-; RXN-15350)
   no enzyme is linked to this step in the database
2. delphinidin 3-rutinoside + 1-O-4-hydroxybenzoyl-β-D-glucose => delphinidin 3-O-rutinoside-7-O-glucoside + 4-hydroxybenzoate (EC 2.4.1.-; RXN-15351)
   no enzyme is linked to this step in the database
3. delphinidin 3-O-rutinoside-7-O-glucoside + 1-O-4-hydroxybenzoyl-β-D-glucose => delphinidin 3-O-rutinoside-7-O-(6-O-(p-hydroxybenzoyl)-glucoside) + D-glucopyranose (EC 2.3.1.-; RXN-15352)
   enzyme: delphinidin3-rutinoside 7-glucoside acyltransferase, encoded by ITC1587_BCHR11_G31777, ITC1587_BCHR11_G34045, ITC1587_BCHR1_G00432
4. delphinidin 3-O-rutinoside-7-O-(6-O-(p-hydroxybenzoyl)-glucoside) + 1-O-4-hydroxybenzoyl-β-D-glucose => delphinidin 3-O-rutinoside-7-O-(6-O-(4-O-(glucosyl)-oxybenzoyl)-glucoside) + 4-hydroxybenzoate + H+ (EC 2.4.1.-; RXN-15353)
   no enzyme is linked to this step in the database
5. delphinidin 3-O-rutinoside-7-O-(6-O-(4-O-(glucosyl)-oxybenzoyl)-glucoside) + 1-O-4-hydroxybenzoyl-β-D-glucose => violdelphin + D-glucopyranose (EC 2.3.1.-; RXN-15354)
   enzyme: delphinidin 3-O-rutinoside-7-O-(6-O-(4-O-(glucosyl)-oxybenzoyl)-glucoside acyltransferase, encoded by ITC1587_BCHR11_G31777, ITC1587_BCHR11_G34045, ITC1587_BCHR1_G00432

Genes (3): ITC1587_BCHR11_G31777, ITC1587_BCHR11_G34045, ITC1587_BCHR1_G00432
